Mycolic acid biosynthesis - Flavobacterium sangjuense
KEGG pathway fsn00074
Organism: Flavobacterium sangjuense (Prokaryotes > Bacteria > Bacteroidota > Flavobacterium)
Projected from a reference pathway through KEGG orthologs, so not all of it need apply to this organism.
Class: Metabolism > Lipid metabolism

Mycolic acids are alpha-alkyl, beta-hydroxy long-chain fatty acids, which are essential components of the cell walls of mycobacteria and related bacteria such as Nocardia and Rhodococcus. The structures of mycolic acids are composed of a meromycolic chain and an alpha-branch. Functional groups and carbon chain lengths vary depending on the genus, species and strain levels of bacteria. Corynebacteria also synthesize mycolic acids, called corynomycolic acids, which are shorter and less modified than mycobacterial mycolic acids. In mycobacteria, the biosynthetic pathway starts with de novo synthesis and elongation of fatty acids by FAS I and FAS II, respectively. FAS II products undergo further elongation, desaturation and modification to produce meromycolic acids, while carboxylation of very-long-chain acyl-CoA further elongated by FAS I yields carboxyacyl-CoA (alpha-branch). Mycolic beta-ketoester formed by condensation of the activated meromycolic chain and the carboxylated acyl chain, upon reduction, leads to the mature mycolate, TMM (trehalose monomycolate). Mycolyltransferase (Ag85) then catalyzes the transfer of a mycolate from TMM to the cell wall arabinogalactan and to other TMMs to form mAGP and TDM (trehalose dimycolate), respectively.

Reactions:
- Malonyl-CoA + Acyl-carrier protein => Malonyl-[acyl-carrier protein]. Malonyl-CoA + Acyl-carrier protein <=> CoA + Malonyl-[acyl-carrier protein] (R01626, EC 2.3.1.39). Catalysed by [acyl-carrier-protein] S-malonyltransferase: fabD (GS03_00250).

Other genes on the map:
- acpP (GS03_00483): Acyl carrier protein AcpP [K02078]
- desA1 (GS03_00663): Putative acyl-[acyl-carrier-protein] desaturase DesA1 [K03921; EC 1.14.19.2, 1.14.19.11, 1.14.19.26]
